Organism: Desulfotalea psychrophila LSv54, genome GCF_000025945.1 (Thermodesulfobacteriota); 7 of 10 orthologous groups of one pathway present.

- ThrA, Homoserine dehydrogenase (COG0460; EC 1.1.1.3): DP_RS08825 (WP_011188973.1, 435 aa)
- MetC, Cystathionine gamma-synthase (COG0626; EC 2.5.1.48): DP_RS14915 (WP_011190189.1, 386 aa)
- MET2, Homoserine O-acetyltransferase (COG2021; EC 2.3.1.31): DP_RS06275 (WP_041277703.1, 390 aa)
- MET17, O-acetylhomoserine sulfhydrylase (COG2873; EC 2.5.1.49): DP_RS08645 (WP_011188941.1, 423 aa), DP_RS12690 (WP_041277999.1, 427 aa)
- MetH1, Methionine synthase I (cobalamin-dependent), methyltransferase domain (COG0646; EC 2.1.1.13): DP_RS11240 (WP_011189442.1, 316 aa)
- MetH2, Methionine synthase I, cobalamin-binding domain (COG1410; EC 2.1.1.13): DP_RS11245 (WP_011189443.1, 807 aa)
- MetK, S-adenosylmethionine synthetase (COG0192; EC 2.5.1.6): DP_RS04090 (WP_011188046.1, 387 aa)
Not found in this genome: MetA (COG1897), MetE (COG0620), MetK2 (COG1812)

Pathway or system: Methionine biosynthesis.
